N-Glycan biosynthesis in Drosophila melanogaster
Subsystem of BMID000000141998_fly (Mouse-GEM), a genome-scale metabolic model of Drosophila melanogaster. It holds 31 reactions and 42 genes.
The model file names no subsystems; reactions are grouped by the subsystem or pathway that their identifiers have in BiGG, VMH, KEGG or MetaCyc, so a group may be only a fragment of its pathway.

1. 2 CMP-N-acetyl-beta-neuraminate + 1  = 1  + 2 CMP (MNXR16414_i), EC 2.4.99.1
   2 CMP-N-acetyl-beta-neuraminate + MNXM9272_i → 2 CMP + MNXM13398_i  (intracellular)
   Genes: Dmel_CG4871_i or Dmel_CG4871_2_i
   Note: KEGG: R05990
MXNREF: MNXR16414

2. 2 H2O + 1  = 2 D-mannopyranose + 1 (MNXR16408_i), EC 3.2.1.114
   2 H2O + MNXM9313_i → 2 D-mannopyranose + MNXM7900_i  (intracellular)
   Genes: Dmel_CG18802_i
   Note: KEGG: R05984
MXNREF: MNXR16408

3. 1 UDP + 1  = 1  + 1 UDP-N-acetyl-alpha-D-glucosamine(2-) (MNXR59988_i), EC 2.4.1.145
   UDP + MNXM9270_i → UDP-N-acetyl-alpha-D-glucosamine(2-) + MNXM4136_i  (intracellular)
   Genes: Dmel_CG17173_i or Dmel_CG9384_i
   Note: KEGG: R05987
MXNREF: MNXR59988

4. 1 GDP-beta-L-fucose(2-) + 1  = 1 GDP(2-) + 1 (MNXR59989_i), EC 2.4.1.68
   GDP-beta-L-fucose(2-) + MNXM4136_i → GDP(2-) + MNXM9279_i  (intracellular)
   Genes: Dmel_CG2448_i
   Note: KEGG: R05988
MXNREF: MNXR59989

5. 1 GDP(2-) + 1 alpha-D-Mannosyl-beta-D-mannosyl-diacetylchitobiosyldiphosphodolichol = 1 beta-D-Mannosyldiacetylchitobiosyldiphosphodolichol + 1 GDP-alpha-D-mannose (MNXR59757_i), EC 2.4.1.132
   GDP(2-) + alpha-D-Mannosyl-beta-D-mannosyl-diacetylchitobiosyldiphosphodolichol → GDP-alpha-D-mannose + beta-D-Mannosyldiacetylchitobiosyldiphosphodolichol  (intracellular)
   Genes: Dmel_CG1291_i
   Note: KEGG: R05002, R05973
MXNREF: MNXR59757

6. 1 GDP(2-) + 1 beta-D-Mannosyldiacetylchitobiosyldiphosphodolichol = 1 N,N'-Diacetylchitobiosyldiphosphodolichol + 1 GDP-alpha-D-mannose (MNXR59659_i), EC 2.4.1.142
   GDP(2-) + beta-D-Mannosyldiacetylchitobiosyldiphosphodolichol → GDP-alpha-D-mannose + N,N'-Diacetylchitobiosyldiphosphodolichol  (intracellular)
   Genes: Dmel_CG18012_i
   Note: KEGG: R04502, R05972
MXNREF: MNXR59659

7. 1 H(+) + 1 UDP + 1 N,N'-Diacetylchitobiosyldiphosphodolichol = 1 UDP-N-acetyl-alpha-D-glucosamine(2-) + 1 N-Acetyl-D-glucosaminyldiphosphodolichol (MNXR59657_i), EC 2.4.1.141
   H(+) + UDP + N,N'-Diacetylchitobiosyldiphosphodolichol → UDP-N-acetyl-alpha-D-glucosamine(2-) + N-Acetyl-D-glucosaminyldiphosphodolichol  (intracellular)
   Genes: Dmel_CG6308_i or Dmel_CG14512_i
   Note: KEGG: R04494, R05970
MXNREF: MNXR59657

8. 1  + 1 UDP-N-acetyl-alpha-D-glucosamine(2-) = 1  + 1 UDP (MNXR59987_i), EC 2.4.1.144
   UDP-N-acetyl-alpha-D-glucosamine(2-) + MNXM4136_i → UDP + MNXM13387_i  (intracellular)
   Genes: Dmel_CG31849_i
   Note: KEGG: R05986
MXNREF: MNXR59987

9. 1 UDP-N-acetyl-alpha-D-glucosamine(2-) + 1 Dolichyl phosphate = 1 UMP(2-) + 1 N-Acetyl-D-glucosaminyldiphosphodolichol (MNXR35552_i), EC 2.7.8.15
   UDP-N-acetyl-alpha-D-glucosamine(2-) + Dolichyl phosphate → UMP(2-) + N-Acetyl-D-glucosaminyldiphosphodolichol  (intracellular)
   Genes: Dmel_CG5287_i
   Note: KEGG: R01007, R05969
MXNREF: MNXR35552

10. 1 H(+) + 1 GDP-alpha-D-mannose + 1 Dolichyl phosphate = 1 Dolichyl phosphate D-mannose + 1 GDP(2-) (MNXR59218_i), EC 2.4.1.83
   H(+) + GDP-alpha-D-mannose + Dolichyl phosphate → GDP(2-) + Dolichyl phosphate D-mannose  (intracellular)
   Genes: Dmel_CG33977_i or Dmel_CG10166_i
   Note: KEGG: R01009
MXNREF: MNXR59218

11. 1 Dolichyl phosphate D-mannose + 1  = 1 (alpha-D-Mannosyl)8-beta-D-mannosyl-diacetylchitobiosyldiphosphodolichol + 1 Dolichyl phosphate (MNXR36299_i), EC 2.4.1.261
   Dolichyl phosphate D-mannose + MNXM9273_i → Dolichyl phosphate + (alpha-D-Mannosyl)8-beta-D-mannosyl-diacetylchitobiosyldiphosphodolichol  (intracellular)
   Genes: Dmel_CG11851_i
   Note: KEGG: R06261
MXNREF: MNXR36299

12. 1 Dolichyl phosphate + 1  = 1 (alpha-D-Mannosyl)8-beta-D-mannosyl-diacetylchitobiosyldiphosphodolichol + 1 Dolichyl beta-D-glucosyl phosphate (MNXR36300_i), EC 2.4.1.267
   Dolichyl phosphate + MNXM9336_i → (alpha-D-Mannosyl)8-beta-D-mannosyl-diacetylchitobiosyldiphosphodolichol + Dolichyl beta-D-glucosyl phosphate  (intracellular)
   Genes: Dmel_CG5091_i
   Note: KEGG: R06262
MXNREF: MNXR36300

13. 1 UDP + 1 Dolichyl beta-D-glucosyl phosphate = 1 UDP-D-glucose(2-) + 1 Dolichyl phosphate (MNXR59215_i), EC 2.4.1.117
   UDP + Dolichyl beta-D-glucosyl phosphate → UDP-D-glucose(2-) + Dolichyl phosphate  (intracellular)
   Genes: Dmel_CG7870_i
   Note: KEGG: R01005
MXNREF: MNXR59215

14. 1 Dolichyl phosphate + 1  = 1 Dolichyl phosphate D-mannose + 1 (MNXR36298_i), EC 2.4.1.260
   Dolichyl phosphate + MNXM9273_i → Dolichyl phosphate D-mannose + MNXM9265_i  (intracellular)
   Genes: Dmel_CG8412_i
   Note: KEGG: R06260
MXNREF: MNXR36298

15. 1 Dolichyl phosphate + 1  = 1 Dolichyl phosphate D-mannose + 1 (MNXR36297_i), EC 2.4.1.259
   Dolichyl phosphate + MNXM9265_i → Dolichyl phosphate D-mannose + MNXM9262_i  (intracellular)
   Genes: Dmel_CG11851_i
   Note: KEGG: R06259
MXNREF: MNXR36297

16. 1 Dolichyl phosphate + 1  = 1 Dolichyl phosphate D-mannose + 1 (alpha-D-Mannosyl)4-beta-D-mannosyl-diacetylchitobiosyldiphosphodolichol (MNXR36296_i), EC 2.4.1.258
   Dolichyl phosphate + MNXM9262_i → Dolichyl phosphate D-mannose + (alpha-D-Mannosyl)4-beta-D-mannosyl-diacetylchitobiosyldiphosphodolichol  (intracellular)
   Genes: Dmel_CG4084_i or Dmel_CG4084_2_i
   Note: KEGG: R06258
MXNREF: MNXR36296

17. 2 H(+) + 1 CDP + 1 Dolichyl phosphate = 1 CTP(3-) + 1 Dolichol (MNXR59219_i), EC 2.7.1.108
   2 H(+) + CDP + Dolichyl phosphate → CTP(3-) + Dolichol  (intracellular)
   Genes: Dmel_CG8311_i
   Note: KEGG: R01018
MXNREF: MNXR59219

18. 1 H2O + 1 Dolichyl phosphate = 1 phosphate + 1 Dolichol (MNXR59214_i), EC 3.1.3.51
   H2O + Dolichyl phosphate ⇌ phosphate + Dolichol  (intracellular)
   Genes: Dmel_CG8311_i
   Note: KEGG: R01003
MXNREF: MNXR59214

19. 1 Dolichyl phosphate + 1  = 1 Dolichyl beta-D-glucosyl phosphate + 1 (MNXR36302_i), EC 2.4.1.-, 2.4.1.256
   Dolichyl phosphate + MNXM9308_i → Dolichyl beta-D-glucosyl phosphate + MNXM9258_i  (intracellular)
   Genes: Dmel_CG32076_i
   Note: KEGG: R06264
MXNREF: MNXR36302

20. 1 H2O + 1 Dolichyl beta-D-glucosyl phosphate = 1 H(+) + 1 D-glucopyranose + 1 Dolichyl phosphate (MNXR59216_i), EC 3.1.4.48
   H2O + Dolichyl beta-D-glucosyl phosphate ⇌ H(+) + D-glucopyranose + Dolichyl phosphate  (intracellular)
   Genes: Dmel_CG7870_i
   Note: KEGG: R01006
MXNREF: MNXR59216

21. 1 Dolichyl phosphate + 1  = 1 Dolichyl beta-D-glucosyl phosphate + 1 (MNXR36301_i), EC 2.4.1.265
   Dolichyl phosphate + MNXM9258_i → MNXM9336_i + Dolichyl beta-D-glucosyl phosphate  (intracellular)
   Genes: Dmel_CG4542_i or Dmel_CG4542_2_i
   Note: KEGG: R06263
MXNREF: MNXR36301

22. 1 GDP(2-) + 1  = 1 alpha-D-Mannosyl-beta-D-mannosyl-diacetylchitobiosyldiphosphodolichol + 1 GDP-alpha-D-mannose (MNXR60052_i), EC 2.4.1.257
   GDP(2-) + MNXM9296_i → GDP-alpha-D-mannose + alpha-D-Mannosyl-beta-D-mannosyl-diacetylchitobiosyldiphosphodolichol  (intracellular)
   Genes: Dmel_CG1291_i
   Note: KEGG: R06238
MXNREF: MNXR60052

23. 1 GDP-alpha-D-mannose + 1  = 1 GDP(2-) + 1 (alpha-D-Mannosyl)4-beta-D-mannosyl-diacetylchitobiosyldiphosphodolichol (MNXR60021_i), EC 2.4.1.131
   GDP-alpha-D-mannose + MNXM9326_i → GDP(2-) + (alpha-D-Mannosyl)4-beta-D-mannosyl-diacetylchitobiosyldiphosphodolichol  (intracellular)
   Genes: Dmel_CG11306_i
   Note: KEGG: R06128
MXNREF: MNXR60021

24. 1 GDP-alpha-D-mannose + 1  = 1 GDP(2-) + 1 (MNXR60020_i), EC 2.4.1.131
   GDP-alpha-D-mannose + MNXM9296_i → GDP(2-) + MNXM9326_i  (intracellular)
   Genes: Dmel_CG11306_i
   Note: KEGG: R06127
MXNREF: MNXR60020

25. 1 UDP + 1  = 1 UDP-N-acetyl-alpha-D-glucosamine(2-) + 1 (MNXR59986_i), EC 2.4.1.143
   UDP + MNXM4136_i → UDP-N-acetyl-alpha-D-glucosamine(2-) + MNXM7900_i  (intracellular)
   Genes: Dmel_CG7921_i or Dmel_CG7921_2_i
   Note: KEGG: R05985
MXNREF: MNXR59986

26. 1 H2O + 1  = 1 D-glucopyranose + 1 (MNXR16403_i), EC 3.2.1.106
   H2O + MNXM9288_i → D-glucopyranose + MNXM9298_i  (intracellular)
   Genes: Dmel_CG1597_i
   Note: KEGG: R05979
MXNREF: MNXR16403

27. 1 H2O + 1  = 1 D-glucopyranose + 1 (MNXR16404_i), EC 3.2.1.84
   H2O + MNXM9298_i → D-glucopyranose + MNXM9295_i  (intracellular)
   Genes: Dmel_CG14476_i
   Note: KEGG: R05980
MXNREF: MNXR16404

28. 1 H2O + 1  = 1 D-glucopyranose + 1 (MNXR16405_i), EC 3.2.1.84
   H2O + MNXM9295_i → D-glucopyranose + MNXM6479_i  (intracellular)
   Genes: Dmel_CG14476_i
   Note: KEGG: R05981
MXNREF: MNXR16405

29. 4 H2O + 1  = 4 D-mannopyranose + 1 (MNXR16406_i), EC 3.2.1.113
   4 H2O + MNXM6479_i → 4 D-mannopyranose + MNXM9328_i  (intracellular)
   Genes: Dmel_CG11874_i or Dmel_CG31202_i or Dmel_CG42275_i or Dmel_CG42275_2_i or Dmel_CG42275_3_i
   Note: KEGG: R05982
MXNREF: MNXR16406

30. 1 Dolichyl diphosphate + 1  = 1 Protein asparagine + 1 (MNXR36248_i), EC 2.4.99.18
   MNXM9288_i + Dolichyl diphosphate → Protein asparagine + MNXM9308_i  (intracellular)
   Genes: Dmel_CG1518_i or Dmel_CG7748_i or Dmel_CG13393_i or Dmel_CG33303_i or Dmel_CG6370_i or Dmel_CG7830_i or Dmel_CG9022_i
   Note: KEGG: R05976
MXNREF: MNXR36248

31. 1 UDP + 1  = 1 UDP-N-acetyl-alpha-D-glucosamine(2-) + 1 (MNXR59985_i), EC 2.4.1.101
   UDP + MNXM9313_i → UDP-N-acetyl-alpha-D-glucosamine(2-) + MNXM9328_i  (intracellular)
   Genes: Dmel_CG13431_i
   Note: KEGG: R05983
MXNREF: MNXR59985